Polypeptide chain elongation in Nitrospira defluvii

Class: Protein biosynthesis. Proteins placed by automatic annotation (unreviewed entries).

Other members. Genes: efp (NIDE2467, D8PFZ0)
